L-tryptophan biosynthesis in Limimaricola cinnabarinus LL-001

Class: Amino-acid biosynthesis. Proteins placed by automatic annotation (unreviewed entries).

Sub-pathway: L-tryptophan from chorismate
Step 1 of 5: anthranilate synthase (EC 4.1.3.27). Genes: trpE (MBELCI_1466, U3ACN4)
  chorismate + L-glutamine = anthranilate + pyruvate + L-glutamate + H(+) [RHEA:21732]
Step 2 of 5: anthranilate phosphoribosyltransferase (EC 2.4.2.18). Genes: trpD (MBELCI_1462, U2Z218)
  N-(5-phospho-beta-D-ribosyl)anthranilate + diphosphate = 5-phospho-alpha-D-ribose 1-diphosphate + anthranilate [RHEA:11768]
Step 3 of 5: phosphoribosylanthranilate isomerase (EC 5.3.1.24). Genes: trpF (MBELCI_0530, U3AI48)
  N-(5-phospho-beta-D-ribosyl)anthranilate = 1-(2-carboxyphenylamino)-1-deoxy-D-ribulose 5-phosphate [RHEA:21540]
Step 4 of 5: indole-3-glycerol-phosphate synthase (EC 4.1.1.48). Genes: trpC (MBELCI_1460, U3AKZ0)
  1-(2-carboxyphenylamino)-1-deoxy-D-ribulose 5-phosphate + H(+) = (1S,2R)-1-C-(indol-3-yl)glycerol 3-phosphate + CO2 + H2O [RHEA:23476]
Step 5 of 5: tryptophan synthase (EC 4.2.1.20). Genes: trpA (MBELCI_0433, U2YI80), trpB (MBELCI_0528, U2YIC5)
  (1S,2R)-1-C-(indol-3-yl)glycerol 3-phosphate + L-serine = D-glyceraldehyde 3-phosphate + L-tryptophan + H2O [RHEA:10532]
